Oxidoreductases: acting on NADH or NADPH (EC 1.6) in the metabolic network bigg_iSDY_1059 of Shigella dysenteriae serotype 1 (strain Sd197)

- NADH dehydrogenase (demethylmenaquinone-8 & 0 protons) (NADH9): NADH + H(+) + 2-demethylmenaquinone-8 => NAD(+) + 2-demethylmenaquinol-8 [cytoplasm]. Genes: SDY_2041. EC 1.6.5.2
- NADPH Quinone Reductase (Ubiquinone-8) (NADPHQR2): ubiquinone-8 + NADPH + H(+) => ubiquinol-8 + NADP(+) [cytoplasm]. Genes: SDY_3212. EC 1.6.5.2
- NADPH Quinone Reductase (2-Demethylmenaquinone-8) (NADPHQR4): NADPH + H(+) + 2-demethylmenaquinone-8 => NADP(+) + 2-demethylmenaquinol-8 [cytoplasm]. Genes: SDY_3212. EC 1.6.5.2
- NAD transhydrogenase (NADTRHD): NAD(+) + NADPH => NADH + NADP(+) [cytoplasm]. Genes: SDY_3797 or (SDY_1551 and SDY_1550). EC 1.6.1.1
- NADH dehydrogenase (ubiquinone-8 ) (NADH5): NADH + ubiquinone-8 + H(+) => ubiquinol-8 + NAD(+) [cytoplasm]. Genes: SDY_2041. EC 1.6.5.9
